A KEGG organism pathway
Organism: Sedimenticola thiotaurini (Prokaryotes > Bacteria > other Gammaproteobacteria > Sedimenticola)
Projected from a reference pathway through KEGG orthologs, so not all of it need apply to this organism.

## Reaction sequence 1
Step 1: Phosphoenolpyruvate + D-Erythrose 4-phosphate => 2-Dehydro-3-deoxy-D-arabino-heptonate 7-phosphate. Phosphoenolpyruvate + D-Erythrose 4-phosphate + H2O <=> 2-Dehydro-3-deoxy-D-arabino-heptonate 7-phosphate + Orthophosphate (R01826, EC 2.5.1.54). Catalysed by 3-deoxy-7-phosphoheptulonate synthase: AAY24_10280, AAY24_10285, AAY24_15555.
Step 2: 2-Dehydro-3-deoxy-D-arabino-heptonate 7-phosphate => 3-Dehydroquinate. 2-Dehydro-3-deoxy-D-arabino-heptonate 7-phosphate <=> 3-Dehydroquinate + Orthophosphate (R03083, EC 4.2.3.4). Catalysed by 3-dehydroquinate synthase: AAY24_13385.
Step 3: 3-Dehydroquinate <=> 3-Dehydroshikimate. 3-Dehydroquinate <=> 3-Dehydroshikimate + H2O (R03084, EC 4.2.1.10). Catalysed by 3-dehydroquinate dehydratase II: AAY24_14220.
Step 4: 3-Dehydroshikimate <=> Shikimate. Shikimate + NADP+ <=> 3-Dehydroshikimate + NADPH + H+ (R02413, EC 1.1.1.25). Catalysed by shikimate dehydrogenase: aroE (AAY24_12560).
Step 5: Shikimate => Shikimate 3-phosphate. ATP + Shikimate <=> ADP + Shikimate 3-phosphate (R02412, EC 2.7.1.71). Catalysed by shikimate kinase: aroK (AAY24_13380).
Step 6: Shikimate 3-phosphate <=> 5-O-(1-Carboxyvinyl)-3-phosphoshikimate. Phosphoenolpyruvate + Shikimate 3-phosphate <=> Orthophosphate + 5-O-(1-Carboxyvinyl)-3-phosphoshikimate (R03460, EC 2.5.1.19). Catalysed by 3-phosphoshikimate 1-carboxyvinyltransferase: AAY24_03405.
Step 7: 5-O-(1-Carboxyvinyl)-3-phosphoshikimate => Chorismate. 5-O-(1-Carboxyvinyl)-3-phosphoshikimate <=> Chorismate + Orthophosphate (R01714, EC 4.2.3.5). Catalysed by chorismate synthase: AAY24_08135.

## Reaction sequence 2
Step 1: Chorismate => Anthranilate. Chorismate + Ammonia <=> Anthranilate + Pyruvate + H2O (R00985, EC 4.1.3.27). Catalysed by anthranilate synthase component I: AAY24_13675; anthranilate synthase component II: AAY24_13670. Alternatively: Chorismate + L-Glutamine <=> Anthranilate + Pyruvate + L-Glutamate (R00986, EC 4.1.3.27). Catalysed by anthranilate synthase component I: AAY24_13675; anthranilate synthase component II: AAY24_13670.
Step 2: Anthranilate <=> N-(5-Phospho-D-ribosyl)anthranilate. N-(5-Phospho-D-ribosyl)anthranilate + Diphosphate <=> Anthranilate + 5-Phospho-alpha-D-ribose 1-diphosphate (R01073, EC 2.4.2.18). Catalysed by anthranilate phosphoribosyltransferase: AAY24_01420, trpD (AAY24_13665).
Step 3: N-(5-Phospho-D-ribosyl)anthranilate <=> 1-(2-Carboxyphenylamino)-1-deoxy-D-ribulose 5-phosphate (R03509, EC 5.3.1.24). Catalysed by phosphoribosylanthranilate isomerase: AAY24_06095.
Step 4: 1-(2-Carboxyphenylamino)-1-deoxy-D-ribulose 5-phosphate <=> Indoleglycerol phosphate. 1-(2-Carboxyphenylamino)-1-deoxy-D-ribulose 5-phosphate <=> Indoleglycerol phosphate + CO2 + H2O (R03508, EC 4.1.1.48). Catalysed by indole-3-glycerol phosphate synthase: trpC (AAY24_13620).
Step 5: Indoleglycerol phosphate <=> L-Tryptophan. L-Serine + Indoleglycerol phosphate <=> L-Tryptophan + D-Glyceraldehyde 3-phosphate + H2O (R02722, EC 4.2.1.20). Catalysed by tryptophan synthase alpha chain: AAY24_06085; tryptophan synthase beta chain: AAY24_06090; tryptophan synthase beta chain: AAY24_15865.

## Reaction sequence 3
Step 1: Chorismate <=> Prephenate (R01715, EC 5.4.99.5). Catalysed by chorismate mutase / prephenate dehydratase: AAY24_04580; chorismate mutase / prephenate dehydrogenase: AAY24_13490.
Step 2: Prephenate => Phenylpyruvate. Prephenate <=> Phenylpyruvate + H2O + CO2 (R01373, EC 4.2.1.51). Catalysed by chorismate mutase / prephenate dehydratase: AAY24_04580.
Step 3: Phenylpyruvate <=> L-Phenylalanine. L-Phenylalanine + 2-Oxoglutarate <=> Phenylpyruvate + L-Glutamate (R00694, EC 2.6.1.57, 2.6.1.9). Catalysed by histidinol-phosphate aminotransferase: AAY24_04575, AAY24_15640; aromatic-amino-acid transaminase: AAY24_13320.

## Reaction sequence 4
Step 1: Chorismate <=> Prephenate. Reaction R01715 (AAY24_04580, AAY24_13490), as in step 1 of reaction sequence 3.
Step 2: Prephenate <=> 3-(4-Hydroxyphenyl)pyruvate. Prephenate + NAD+ <=> 3-(4-Hydroxyphenyl)pyruvate + CO2 + NADH + H+ (R01728, EC 1.3.1.12). Catalysed by prephenate dehydrogenase: AAY24_04570; chorismate mutase / prephenate dehydrogenase: AAY24_13490.
Step 3: 3-(4-Hydroxyphenyl)pyruvate <=> L-Tyrosine. L-Tyrosine + 2-Oxoglutarate <=> 3-(4-Hydroxyphenyl)pyruvate + L-Glutamate (R00734, EC 2.6.1.57, 2.6.1.9). Catalysed by histidinol-phosphate aminotransferase: AAY24_04575, AAY24_15640; aromatic-amino-acid transaminase: AAY24_13320.

## Further reactions
  Prephenate => L-Arogenate. Oxaloacetate + L-Arogenate <=> L-Aspartate + Prephenate (R01731, EC 2.6.1.57). Catalysed by aromatic-amino-acid transaminase: AAY24_13320.
  L-Arogenate => L-Phenylalanine. L-Arogenate <=> L-Phenylalanine + H2O + CO2 (R00691, EC 4.2.1.51). Catalysed by chorismate mutase / prephenate dehydratase: AAY24_04580.
  Indoleglycerol phosphate <=> Indole. Indoleglycerol phosphate <=> Indole + D-Glyceraldehyde 3-phosphate (R02340, EC 4.2.1.20). Catalysed by tryptophan synthase alpha chain: AAY24_06085; tryptophan synthase beta chain: AAY24_06090; tryptophan synthase beta chain: AAY24_15865.
  Indole => L-Tryptophan. L-Serine + Indole <=> L-Tryptophan + H2O (R00674, EC 4.2.1.20). Catalysed by tryptophan synthase alpha chain: AAY24_06085; tryptophan synthase beta chain: AAY24_06090; tryptophan synthase beta chain: AAY24_15865.

Name of this pathway: Phenylalanine, tyrosine and tryptophan biosynthesis - Sedimenticola thiotaurini
KEGG pathway seds00400
Class: Metabolism > Amino acid metabolism

## Modules complete in this genome
  Shikimate pathway, phosphoenolpyruvate + erythrose-4P => chorismate (M00022)
  Tryptophan biosynthesis, chorismate => tryptophan (M00023)
  Phenylalanine biosynthesis, chorismate => phenylpyruvate => phenylalanine (M00024)
  Tyrosine biosynthesis, chorismate => HPP => tyrosine (M00025)
